AGORA2 Aeromonas jandaei Riv2: Glycerophospholipid metabolism (part 2 of 2)
Organism: Aeromonas jandaei Riv2
183 reactions and 30 genes.

94. anteisoheptadecanoyl-phosphatidylserine decarboxylase (PSDAI17), EC 4.1.1.65
   H+ + Phosphatidylserine (14-methyl-hexadecanoyl, anteiso-C17) => CO2 + Phosphatidylethanolamine (14-methyl-hexadecanoyl, anteiso-C17)  (cytosol)
   Genes: g.239699.CDS.2921 or g.239699.CDS.3673
   MetaNetX MNXR28690

95. isotetradecanoyl-glycerol-3-phosphate O-acyltransferase (G3PATI14), EC 2.3.1.15
   Glycerol 3-phosphate + H+ + fa1coa,Iso-C14:0 CoA Isotetradecanoyl-CoA => 1-isotetradecanoyl-sn-glycerol 3-phosphate (12-methyl-tridecanoyl, iso-C14) + CoA  (cytosol)
   Genes: g.239699.CDS.3666 or (g.239699.CDS.3038 and g.239699.CDS.563)
   MetaNetX MNXR28664

96. isotetradecanoyl-1-acylglycerol-3-phosphate O-acyltransferase (ACOAAGPATI14), EC 2.3.1.51
   1-isotetradecanoyl-sn-glycerol 3-phosphate (12-methyl-tridecanoyl, iso-C14) + fa1coa,Iso-C14:0 CoA Isotetradecanoyl-CoA => CoA + H+ + 1,2-diisotetradecanoyl-sn-glycerol 3-phosphate (12-methyl-tridecanoyl, iso-C14)  (cytosol)
   Genes: g.239699.CDS.2739 or g.239699.CDS.1634
   MetaNetX MNXR28673

97. isotetradecanoyl-phosphatidate cytidylyltransferase (DASYNI14), EC 2.7.7.41
   CTP + H+ + 1,2-diisotetradecanoyl-sn-glycerol 3-phosphate (12-methyl-tridecanoyl, iso-C14) => CDP-1,2-diisotetradecanoylglycerol (12-methyl-tridecanoyl, iso-C14) + Diphosphate  (cytosol)
   Genes: g.239699.CDS.743
   MetaNetX MNXR80503

98. isotetradecanoyl-CDPdiacylglycerolsn-glycerol-3-phosphate 3-phosphatidyltransferase (PGSAI14), EC 2.7.8.5
   CDP-1,2-diisotetradecanoylglycerol (12-methyl-tridecanoyl, iso-C14) + Glycerol 3-phosphate => CMP + H+ + Phosphatidylglycerophosphate (12-methyltridecanoyl, iso-C14)  (cytosol)
   Genes: g.239699.CDS.1166
   MetaNetX MNXR28718

99. isotetradecanoyl-Phosphatidylglycerophosphate phosphohydrolase (PGPPI14), EC 3.1.3.27
   H2O + Phosphatidylglycerophosphate (12-methyltridecanoyl, iso-C14) => Phosphatidylglycerol (12-methyltridecanoyl, iso-C14) + phosphate  (cytosol)
   Genes: g.239699.CDS.102 or g.239699.CDS.2546
   MetaNetX MNXR28724

100. isotetradecanoyl-CDPdiacylglycerol-serine O-phosphatidyltransferase (PSSAI14), EC 2.7.8.8
   CDP-1,2-diisotetradecanoylglycerol (12-methyl-tridecanoyl, iso-C14) + L-serine => CMP + H+ + Phosphatidylserine (12-methyl-tridecanoyl, iso-C14)  (cytosol)
   Genes: g.239699.CDS.2247
   MetaNetX MNXR28685

101. isotetradecanoyl-phosphatidylserine decarboxylase (PSDI14), EC 4.1.1.65
   H+ + Phosphatidylserine (12-methyl-tridecanoyl, iso-C14) => CO2 + Phosphatidylethanolamine (12-methyl-tridecanoyl, iso-C14)  (cytosol)
   Genes: g.239699.CDS.2921 or g.239699.CDS.3673
   MetaNetX MNXR28691

102. isopentadecanoyl-glycerol-3-phosphate O-acyltransferase (G3PATI15), EC 2.3.1.15
   Glycerol 3-phosphate + H+ + fa3coa,Iso-C15:0 CoA Isopentadecanoyl-CoA => 1-isopentadecanoyl-sn-glycerol 3-phosphate (13-methyl-tetradecanoyl, iso-C15) + CoA  (cytosol)
   Genes: g.239699.CDS.3666 or (g.239699.CDS.563 and g.239699.CDS.3038)
   MetaNetX MNXR28665

103. isopentadecanoyl-1-acylglycerol-3-phosphate O-acyltransferase (ACOAAGPATI15), EC 2.3.1.51
   1-isopentadecanoyl-sn-glycerol 3-phosphate (13-methyl-tetradecanoyl, iso-C15) + fa3coa,Iso-C15:0 CoA Isopentadecanoyl-CoA => CoA + H+ + 1,2-diisopentadecanoyl-sn-glycerol 3-phosphate (13-methyl-tetradecanoyl, iso-C15)  (cytosol)
   Genes: g.239699.CDS.1634 or g.239699.CDS.2739
   MetaNetX MNXR28674

104. isopentadecanoyl-phosphatidate cytidylyltransferase (DASYNI15), EC 2.7.7.41
   CTP + H+ + 1,2-diisopentadecanoyl-sn-glycerol 3-phosphate (13-methyl-tetradecanoyl, iso-C15) => CDP-1,2-diisopentadecanoylglycerol (13-methyl-tetradecanoyl, iso-C15) + Diphosphate  (cytosol)
   Genes: g.239699.CDS.743
   MetaNetX MNXR80504

105. isopentadecanoyl-CDPdiacylglycerolsn-glycerol-3-phosphate 3-phosphatidyltransferase (PGSAI15), EC 2.7.8.5
   CDP-1,2-diisopentadecanoylglycerol (13-methyl-tetradecanoyl, iso-C15) + Glycerol 3-phosphate => CMP + H+ + Phosphatidylglycerophosphate (13-methyltetradecanoyl, iso-C15)  (cytosol)
   Genes: g.239699.CDS.1166
   MetaNetX MNXR28719

106. isopentadecanoyl-Phosphatidylglycerophosphate phosphohydrolase (PGPPI15), EC 3.1.3.27
   H2O + Phosphatidylglycerophosphate (13-methyltetradecanoyl, iso-C15) => Phosphatidylglycerol (13-methyltetradecanoyl, iso-C15) + phosphate  (cytosol)
   Genes: g.239699.CDS.102 or g.239699.CDS.2546
   MetaNetX MNXR28725

107. isopentadecanoyl-CDPdiacylglycerol-serine O-phosphatidyltransferase (PSSAI15), EC 2.7.8.8
   CDP-1,2-diisopentadecanoylglycerol (13-methyl-tetradecanoyl, iso-C15) + L-serine => CMP + H+ + Phosphatidylserine (13-methyl-tetradecanoyl, iso-C15)  (cytosol)
   Genes: g.239699.CDS.2247
   MetaNetX MNXR28686

108. isopentadecanoyl-phosphatidylserine decarboxylase (PSDI15), EC 4.1.1.65
   H+ + Phosphatidylserine (13-methyl-tetradecanoyl, iso-C15) => CO2 + Phosphatidylethanolamine (13-methyl-tetradecanoyl, iso-C15)  (cytosol)
   Genes: g.239699.CDS.2921 or g.239699.CDS.3673
   MetaNetX MNXR28692

109. isohexadecanoyl-glycerol-3-phosphate O-acyltransferase (G3PATI16), EC 2.3.1.15
   Glycerol 3-phosphate + H+ + fa6coa,Iso-C16:0 CoA Isohexadecanoyl-CoA => 1-isohexadecanoyl-sn-glycerol 3-phosphate (14-methyl-pentadecanoyl, iso-C16) + CoA  (cytosol)
   Genes: g.239699.CDS.3666 or (g.239699.CDS.3038 and g.239699.CDS.563)
   MetaNetX MNXR28667

110. isohexadecanoyl-1-acylglycerol-3-phosphate O-acyltransferase (ACOAAGPATI16), EC 2.3.1.51
   1-isohexadecanoyl-sn-glycerol 3-phosphate (14-methyl-pentadecanoyl, iso-C16) + fa6coa,Iso-C16:0 CoA Isohexadecanoyl-CoA => CoA + H+ + 1,2-diisohexadecanoyl-sn-glycerol 3-phosphate (14-methyl-pentadecanoyl, iso-C16)  (cytosol)
   Genes: g.239699.CDS.1634 or g.239699.CDS.2739
   MetaNetX MNXR28676

111. isohexadecanoyl-phosphatidate cytidylyltransferase (DASYNI16), EC 2.7.7.41
   CTP + H+ + 1,2-diisohexadecanoyl-sn-glycerol 3-phosphate (14-methyl-pentadecanoyl, iso-C16) => CDP-1,2-diisohexadecanoylglycerol (14-methyl-pentadecanoyl, iso-C16) + Diphosphate  (cytosol)
   Genes: g.239699.CDS.743
   MetaNetX MNXR80506

112. isohexadecanoyl-CDPdiacylglycerolsn-glycerol-3-phosphate 3-phosphatidyltransferase (PGSAI16), EC 2.7.8.5
   CDP-1,2-diisohexadecanoylglycerol (14-methyl-pentadecanoyl, iso-C16) + Glycerol 3-phosphate => CMP + H+ + Phosphatidylglycerophosphate (14-methylpentadecanoyl, iso-C16)  (cytosol)
   Genes: g.239699.CDS.1166
   MetaNetX MNXR28721

113. isohexadecanoyl-Phosphatidylglycerophosphate phosphohydrolase (PGPPI16), EC 3.1.3.27
   H2O + Phosphatidylglycerophosphate (14-methylpentadecanoyl, iso-C16) => Phosphatidylglycerol (14-methylpentadecanoyl, iso-C16) + phosphate  (cytosol)
   Genes: g.239699.CDS.102 or g.239699.CDS.2546
   MetaNetX MNXR28727

114. isohexadecanoyl-CDPdiacylglycerol-serine O-phosphatidyltransferase (PSSAI16), EC 2.7.8.8
   CDP-1,2-diisohexadecanoylglycerol (14-methyl-pentadecanoyl, iso-C16) + L-serine => CMP + H+ + Phosphatidylserine (14-methyl-pentadecanoyl, iso-C16)  (cytosol)
   Genes: g.239699.CDS.2247
   MetaNetX MNXR28688

115. isohexadecanoyl-phosphatidylserine decarboxylase (PSDI16), EC 4.1.1.65
   H+ + Phosphatidylserine (14-methyl-pentadecanoyl, iso-C16) => CO2 + Phosphatidylethanolamine (14-methyl-pentadecanoyl, iso-C16)  (cytosol)
   Genes: g.239699.CDS.3673 or g.239699.CDS.2921
   MetaNetX MNXR28694

116. isoheptadecanoyl-glycerol-3-phosphate O-acyltransferase (G3PATI17), EC 2.3.1.15
   Glycerol 3-phosphate + fa11coa, Iso-C17:0 CoA Isoheptadecanoyl-CoA => 1-isoheptadecanoyl-sn-glycerol 3-phosphate (15-methyl-hexadecanoyl, iso-C17) + CoA  (cytosol)
   Genes: g.239699.CDS.3666 or (g.239699.CDS.563 and g.239699.CDS.3038)
   MetaNetX MNXR28662

117. isoheptadecanoyl-1-acylglycerol-3-phosphate O-acyltransferase (ACOAAGPATI17), EC 2.3.1.51
   1-isoheptadecanoyl-sn-glycerol 3-phosphate (15-methyl-hexadecanoyl, iso-C17) + fa11coa, Iso-C17:0 CoA Isoheptadecanoyl-CoA => CoA + 1,2-diisoheptadecanoyl-sn-glycerol 3-phosphate (15-methyl-hexadecanoyl, iso-C17)  (cytosol)
   Genes: g.239699.CDS.2739 or g.239699.CDS.1634
   MetaNetX MNXR28672

118. isoheptadecanoyl-phosphatidate cytidylyltransferase (DASYNI17), EC 2.7.7.41
   CTP + H+ + 1,2-diisoheptadecanoyl-sn-glycerol 3-phosphate (15-methyl-hexadecanoyl, iso-C17) => CDP-1,2-diisoheptadecanoylglycerol (15-methyl-hexadecanoyl, iso-C17) + Diphosphate  (cytosol)
   Genes: g.239699.CDS.743
   MetaNetX MNXR80501

119. isoheptadecanoyl-CDPdiacylglycerolsn-glycerol-3-phosphate 3-phosphatidyltransferase (PGSAI17), EC 2.7.8.5
   CDP-1,2-diisoheptadecanoylglycerol (15-methyl-hexadecanoyl, iso-C17) + Glycerol 3-phosphate => CMP + H+ + Phosphatidylglycerophosphate (15-methyl-hexadecanoyl, iso-C17)  (cytosol)
   Genes: g.239699.CDS.1166
   MetaNetX MNXR28716

120. isoheptadecanoyl-Phosphatidylglycerophosphate phosphohydrolase (PGPPI17), EC 3.1.3.27
   H2O + Phosphatidylglycerophosphate (15-methyl-hexadecanoyl, iso-C17) => Phosphatidylglycerol (15-methyl-hexadecanoyl, iso-C17) + phosphate  (cytosol)
   Genes: g.239699.CDS.102 or g.239699.CDS.2546
   MetaNetX MNXR28722

121. isoheptadecanoyl-CDPdiacylglycerol-serine O-phosphatidyltransferase (PSSAI17), EC 2.7.8.8
   CDP-1,2-diisoheptadecanoylglycerol (15-methyl-hexadecanoyl, iso-C17) + L-serine => CMP + H+ + Phosphatidylserine (15-methyl-hexadecanoyl, iso-C17)  (cytosol)
   Genes: g.239699.CDS.2247
   MetaNetX MNXR28683

122. isoheptadecanoyl-phosphatidylserine decarboxylase (PSDI17), EC 4.1.1.65
   H+ + Phosphatidylserine (15-methyl-hexadecanoyl, iso-C17) => CO2 + Phosphatidylethanolamine (15-methyl-hexadecanoyl, iso-C17)  (cytosol)
   Genes: g.239699.CDS.3673 or g.239699.CDS.2921
   MetaNetX MNXR28689

123. Glycerol-3-Phosphate Dehydrogenase (NAD) (G3PD1), EC 1.1.1.94
   Glycerol 3-phosphate + NAD+ <=> Dihydroxyacetone phosphate + H+ + NADH  (cytosol)
   Genes: g.239699.CDS.2599 or g.239699.CDS.2599
   MetaNetX MNXR2438

124. Alkaline Phosphatase (ALKP), EC 3.1.3.1
   Dihydroxyacetone phosphate + H2O => glycerone + phosphate  (cytosol)
   Genes: g.239699.CDS.2976 or g.239699.CDS.2521
   MetaNetX MNXR662

125. glycerol-3-phosphate dehydrogenase (NADP) (G3PD2), EC 1.1.1.94
   Glycerol 3-phosphate + NADP+ => Dihydroxyacetone phosphate + H+ + NADPH  (cytosol)
   Genes: g.239699.CDS.2599 or g.239699.CDS.2599
   Rhea 11099; KEGG R00844; MetaNetX MNXR99877

126. glycerol-3-phosphate dehydrogenase (ubiquinone-8) (G3PD5), EC 1.1.99.5
   Glycerol 3-phosphate + Ubiquinone-8 => Dihydroxyacetone phosphate + Ubiquinol-8  (cytosol)
   Genes: g.239699.CDS.1553 or (g.239699.CDS.3870 and g.239699.CDS.3105)
   MetaNetX MNXR69074

127. glycerol-3-phosphate dehydrogenase (menaquinone-8) (G3PD6), EC 1.1.99.5
   Glycerol 3-phosphate + Menaquinone 8 => Dihydroxyacetone phosphate + Menaquinol 8  (cytosol)
   Genes: g.239699.CDS.1553 or (g.239699.CDS.3105 and g.239699.CDS.3870)
   MetaNetX MNXR26706

128. glycerol-3-phosphate dehydrogenase (demethylmenaquinone-8) (G3PD7), EC 1.1.99.5
   2-Demethylmenaquinone 8 + Glycerol 3-phosphate => 2-Demethylmenaquinol 8 + Dihydroxyacetone phosphate  (cytosol)
   Genes: g.239699.CDS.1553 or (g.239699.CDS.3870 and g.239699.CDS.3105)
   MetaNetX MNXR69075

129. glycerol 3 phosphate dehydrogenase FAD irreversible (G3PD8i)
   FAD + Glycerol 3-phosphate => Dihydroxyacetone phosphate + FADH2  (cytosol)
   Genes: g.239699.CDS.3870 or g.239699.CDS.1553 or g.239699.CDS.3105

130. Phosphatidylserine syntase (n-C14:0) (PSSA140), EC 2.7.8.8
   CDP-1,2-ditetradecanoylglycerol + L-serine => CMP + H+ + phosphatidylserine (ditetradecanoyl, n-C14:0)  (cytosol)
   Genes: g.239699.CDS.2247
   MetaNetX MNXR69813

131. Phosphatidylserine decarboxylase (n-C14:0) (PSD140), EC 4.1.1.65
   H+ + phosphatidylserine (ditetradecanoyl, n-C14:0) => CO2 + phosphatidylethanolamine (ditetradecanoyl, n-C14:0)  (cytosol)
   Genes: g.239699.CDS.3673 or g.239699.CDS.2921
   MetaNetX MNXR69802

132. diacylglycerol kinase (n-C12:0) (DAGK120), EC 2.7.1.107
   1,2-Diacyl-sn-glycerol (didodecanoyl, n-C12:0) + ATP => ADP + H+ + 1,2-didodecanoyl-sn-glycerol 3-phosphate  (cytosol)
   Genes: g.239699.CDS.1735 or g.239699.CDS.382
   MetaNetX MNXR94179

133. diacylglycerol kinase (n-C14:0) (DAGK140), EC 2.7.1.107
   1,2-Diacyl-sn-glycerol (ditetradecanoyl, n-C14:0) + ATP => ADP + H+ + 1,2-ditetradecanoyl-sn-glycerol 3-phosphate  (cytosol)
   Genes: g.239699.CDS.382 or g.239699.CDS.1735
   MetaNetX MNXR94180

134. diacylglycerol kinase (n-C14:1) (DAGK141), EC 2.7.1.107
   1,2-Diacyl-sn-glycerol (ditetradec-7-enoyl, n-C14:1) + ATP => ADP + H+ + 1,2-ditetradec-7-enoyl-sn-glycerol 3-phosphate  (cytosol)
   Genes: g.239699.CDS.382 or g.239699.CDS.1735
   MetaNetX MNXR94181

135. diacylglycerol kinase (n-C16:0) (DAGK160), EC 2.7.1.107
   1,2-Diacyl-sn-glycerol (dihexadecanoyl, n-C16:0) + ATP => ADP + H+ + 1,2-dihexadecanoyl-sn-glycerol 3-phosphate  (cytosol)
   Genes: g.239699.CDS.382 or g.239699.CDS.1735
   MetaNetX MNXR82117

136. diacylglycerol kinase (n-C16:1) (DAGK161), EC 2.7.1.107
   1,2-Diacyl-sn-glycerol (dihexadec-9-enoyl, n-C16:1) + ATP => ADP + H+ + 1,2-dihexadec-9-enoyl-sn-glycerol 3-phosphate  (cytosol)
   Genes: g.239699.CDS.1735 or g.239699.CDS.382
   MetaNetX MNXR94182

137. diacylglycerol kinase (n-C18:0) (DAGK180), EC 2.7.1.107
   1,2-Diacyl-sn-glycerol (dioctadecanoyl, n-C18:0) + ATP => ADP + H+ + 1,2-dioctadecanoyl-sn-glycerol 3-phosphate  (cytosol)
   Genes: g.239699.CDS.1735 or g.239699.CDS.382
   MetaNetX MNXR94183

138. diacylglycerol kinase (n-C18:1) (DAGK181), EC 2.7.1.107
   1,2-Diacyl-sn-glycerol (dioctadec-11-enoyl, n-C18:1) + ATP => ADP + H+ + 1,2-dioctadec-11-enoyl-sn-glycerol 3-phosphate  (cytosol)
   Genes: g.239699.CDS.1735 or g.239699.CDS.382
   MetaNetX MNXR94184

139. Glycerophosphodiester Phosphodiesterase (Glycerophosphocholine) (GPDDA1), EC 3.1.4.2, 3.1.4.46
   sn-Glycero-3-phosphocholine + H2O => Choline + Glycerol 3-phosphate + H+  (cytosol)
   Genes: g.239699.CDS.1449 or g.239699.CDS.2533
   Rhea 16064; KEGG R01030; MetaNetX MNXR100410

140. anteisoheptadecanoyl-Diacylglycerol kinase (IAHDGK), EC 2.7.1.107
   1,2-Dianteisoheptadecanoyl-sn-glycerol + ATP => ADP + H+ + 1,2-dianteisoheptadecanoyl-sn-glycerol 3-phosphate (14-methyl-hexadecanoyl, anteiso-C17)  (cytosol)
   Genes: g.239699.CDS.1735 or g.239699.CDS.382
   MetaNetX MNXR28711

141. anteisopentadecanoyl-Diacylglycerol kinase (IAPDGK), EC 2.7.1.107
   1,2-Dianteisopentadecanoyl-sn-glycerol + ATP => ADP + H+ + 1,2-dianteisopentadecanoyl-sn-glycerol 3-phosphate (12-methyl-tetradecanoyl, anteiso-C15)  (cytosol)
   Genes: g.239699.CDS.382 or g.239699.CDS.1735
   MetaNetX MNXR28714

142. isoheptadecanoyl-Diacylglycerol kinase (IHDGK), EC 2.7.1.107
   1,2-Diisoheptadecanoyl-sn-glycerol + ATP => ADP + H+ + 1,2-diisoheptadecanoyl-sn-glycerol 3-phosphate (15-methyl-hexadecanoyl, iso-C17)  (cytosol)
   Genes: g.239699.CDS.1735 or g.239699.CDS.382
   MetaNetX MNXR28710

143. isohexadecanoyl-Diacylglycerol kinase (IHXDGK), EC 2.7.1.107
   1,2-Diisohexadecanoyl-sn-glycerol + ATP => ADP + H+ + 1,2-diisohexadecanoyl-sn-glycerol 3-phosphate (14-methyl-pentadecanoyl, iso-C16)  (cytosol)
   Genes: g.239699.CDS.382 or g.239699.CDS.1735
   MetaNetX MNXR28715

144. isopentadecanoyl-Diacylglycerol kinase (IPDGK), EC 2.7.1.107
   1,2-Diisopentadecanoyl-sn-glycerol + ATP => ADP + H+ + 1,2-diisopentadecanoyl-sn-glycerol 3-phosphate (13-methyl-tetradecanoyl, iso-C15)  (cytosol)
   Genes: g.239699.CDS.1735 or g.239699.CDS.382
   MetaNetX MNXR28713

145. isotetradecanoyl-Diacylglycerol kinase (ITDGK), EC 2.7.1.107
   1,2-Diisotetradecanoyl-sn-glycerol + ATP => ADP + H+ + 1,2-diisotetradecanoyl-sn-glycerol 3-phosphate (12-methyl-tridecanoyl, iso-C14)  (cytosol)
   Genes: g.239699.CDS.382 or g.239699.CDS.1735
   MetaNetX MNXR28712

146. Lysophospholipase L1 (2-acylglycerophosphoethanolamine, n-C12:0) (LPLIPAL1E120), EC 3.1.1.5
   1-Acyl-sn-glycero-3-phosphoethanolamine (n-C12:0) + H2O => laurate + sn-Glycero-3-phosphoethanolamine + H+  (cytosol)
   Genes: g.239699.CDS.3116
   MetaNetX MNXR94194

147. Glycerophosphodiester phosphodiesterase (Glycerophosphoethanolamine) (GPDDA2), EC 3.1.4.46
   sn-Glycero-3-phosphoethanolamine + H2O => Ethanolamine + Glycerol 3-phosphate + H+  (cytosol)
   Genes: g.239699.CDS.2533 or g.239699.CDS.1449
   MetaNetX MNXR2803

148. Lysophospholipase L1 (2-acylglycerophosphoethanolamine, n-C14:0) (LPLIPAL1E140), EC 3.1.1.5
   1-Acyl-sn-glycero-3-phosphoethanolamine (n-C14:0) + H2O => sn-Glycero-3-phosphoethanolamine + H+ + tetradecanoate (n-C14:0)  (cytosol)
   Genes: g.239699.CDS.3116
   MetaNetX MNXR3277

149. Lysophospholipase L1 (2-acylglycerophosphoethanolamine, n-C14:1) (LPLIPAL1E141), EC 3.1.1.5
   1-Acyl-sn-glycero-3-phosphoethanolamine (n-C14:1) + H2O => sn-Glycero-3-phosphoethanolamine + H+ + tetradecenoate (n-C14:1)  (cytosol)
   Genes: g.239699.CDS.3116
   MetaNetX MNXR94195

150. Lysophospholipase L1 (2-acylglycerophosphoethanolamine, n-C16:0) (LPLIPAL1E160), EC 3.1.1.5
   1-Acyl-sn-glycero-3-phosphoethanolamine (n-C16:0) + H2O => sn-Glycero-3-phosphoethanolamine + H+ + Hexadecanoate (n-C16:0)  (cytosol)
   Genes: g.239699.CDS.3116
   MetaNetX MNXR3279

151. Lysophospholipase L1 (2-acylglycerophosphoethanolamine, n-C16:1) (LPLIPAL1E161), EC 3.1.1.5
   1-Acyl-sn-glycero-3-phosphoethanolamine (n-C16:1) + H2O => sn-Glycero-3-phosphoethanolamine + H+ + Hexadecenoate (n-C16:1)  (cytosol)
   Genes: g.239699.CDS.3116
   MetaNetX MNXR94196

152. Lysophospholipase L1 (2-acylglycerophosphoethanolamine, n-C18:0) (LPLIPAL1E180), EC 3.1.1.5
   1-Acyl-sn-glycero-3-phosphoethanolamine (n-C18:0) + H2O => sn-Glycero-3-phosphoethanolamine + H+ + octadecanoate (n-C18:0)  (cytosol)
   Genes: g.239699.CDS.3116
   MetaNetX MNXR80382

153. Lysophospholipase L1 (2-acylglycerophosphoethanolamine, n-C18:1) (LPLIPAL1E181), EC 3.1.1.5
   1-Acyl-sn-glycero-3-phosphoethanolamine (n-C18:1) + H2O => sn-Glycero-3-phosphoethanolamine + H+ + octadecenoate (n-C18:1)  (cytosol)
   Genes: g.239699.CDS.3116
   MetaNetX MNXR80383

154. Lysophospholipase L1 (2-acylglycerophosphoglycerol, n-C12:0) (LPLIPAL1G120), EC 3.1.1.5
   1-Acyl-sn-glycero-3-phosphoglycerol (n-C12:0) + H2O => laurate + Glycerophosphoglycerol + H+  (cytosol)
   Genes: g.239699.CDS.3116
   MetaNetX MNXR94197

155. Glycerophosphodiester phosphodiesterase (Glycerophosphoglycerol) (GPDDA4), EC 3.1.4.46
   Glycerophosphoglycerol + H2O => Glycerol 3-phosphate + Glycerol + H+  (cytosol)
   Genes: g.239699.CDS.1449 or g.239699.CDS.2533
   MetaNetX MNXR69183

156. Lysophospholipase L1 (2-acylglycerophosphoglycerol, n-C14:0) (LPLIPAL1G140), EC 3.1.1.5
   1-Acyl-sn-glycero-3-phosphoglycerol (n-C14:0) + H2O => Glycerophosphoglycerol + H+ + tetradecanoate (n-C14:0)  (cytosol)
   Genes: g.239699.CDS.3116
   MetaNetX MNXR94198

157. Lysophospholipase L1 (2-acylglycerophosphoglycerol, n-C14:1) (LPLIPAL1G141), EC 3.1.1.5
   1-Acyl-sn-glycero-3-phosphoglycerol (n-C14:1) + H2O => Glycerophosphoglycerol + H+ + tetradecenoate (n-C14:1)  (cytosol)
   Genes: g.239699.CDS.3116
   MetaNetX MNXR94199

158. Lysophospholipase L1 (2-acylglycerophosphoglycerol, n-C16:0) (LPLIPAL1G160), EC 3.1.1.5
   1-Acyl-sn-glycero-3-phosphoglycerol (n-C16:0) + H2O => Glycerophosphoglycerol + H+ + Hexadecanoate (n-C16:0)  (cytosol)
   Genes: g.239699.CDS.3116
   MetaNetX MNXR94200

159. Lysophospholipase L1 (2-acylglycerophosphoglycerol, n-C16:1) (LPLIPAL1G161), EC 3.1.1.5
   1-Acyl-sn-glycero-3-phosphoglycerol (n-C16:1) + H2O => Glycerophosphoglycerol + H+ + Hexadecenoate (n-C16:1)  (cytosol)
   Genes: g.239699.CDS.3116
   MetaNetX MNXR94201

160. Lysophospholipase L1 (2-acylglycerophosphoglycerol, n-C18:0) (LPLIPAL1G180), EC 3.1.1.5
   1-Acyl-sn-glycero-3-phosphoglycerol (n-C18:0) + H2O => Glycerophosphoglycerol + H+ + octadecanoate (n-C18:0)  (cytosol)
   Genes: g.239699.CDS.3116
   MetaNetX MNXR94202

161. Lysophospholipase L1 (2-acylglycerophosphoglycerol, n-C18:1) (LPLIPAL1G181), EC 3.1.1.5
   1-Acyl-sn-glycero-3-phosphoglycerol (n-C18:1) + H2O => Glycerophosphoglycerol + H+ + octadecenoate (n-C18:1)  (cytosol)
   Genes: g.239699.CDS.3116
   MetaNetX MNXR69346

162. Lysophospholipase L2 (2-acylglycerophosphotidate, n-C12:0) (LPLIPAL2A120), EC 3.1.1.5
   2-dodecanoyl-sn-glycerol 3-phosphate + H2O => laurate + Glycerol 3-phosphate + 2 H+  (cytosol)
   Genes: g.239699.CDS.3116
   MetaNetX MNXR69347

163. Lysophospholipase L2 (2-acylglycerophosphotidate, n-C14:0) (LPLIPAL2A140), EC 3.1.1.5
   2-tetradecanoyl-sn-glycerol 3-phosphate + H2O => Glycerol 3-phosphate + 2 H+ + tetradecanoate (n-C14:0)  (cytosol)
   Genes: g.239699.CDS.3116
   MetaNetX MNXR69348

164. Lysophospholipase L2 (2-acylglycerophosphotidate, n-C14:1) (LPLIPAL2A141), EC 3.1.1.5
   2-tetradec-7-enoyl-sn-glycerol 3-phosphate + H2O => Glycerol 3-phosphate + 2 H+ + tetradecenoate (n-C14:1)  (cytosol)
   Genes: g.239699.CDS.3116
   MetaNetX MNXR69349

165. Lysophospholipase L2 (2-acylglycerophosphotidate, n-C16:0) (LPLIPAL2A160), EC 3.1.1.5
   2-hexadecanoyl-sn-glycerol 3-phosphate + H2O => Glycerol 3-phosphate + 2 H+ + Hexadecanoate (n-C16:0)  (cytosol)
   Genes: g.239699.CDS.3116
   MetaNetX MNXR83224

166. Lysophospholipase L2 (2-acylglycerophosphotidate, n-C16:1) (LPLIPAL2A161), EC 3.1.1.5
   2-hexadec-9-enoyl-sn-glycerol 3-phosphate + H2O => Glycerol 3-phosphate + 2 H+ + Hexadecenoate (n-C16:1)  (cytosol)
   Genes: g.239699.CDS.3116
   MetaNetX MNXR80385

167. Lysophospholipase L2 (2-acylglycerophosphotidate, n-C18:0) (LPLIPAL2A180), EC 3.1.1.5
   2-octadecanoyl-sn-glycerol 3-phosphate + H2O => Glycerol 3-phosphate + 2 H+ + octadecanoate (n-C18:0)  (cytosol)
   Genes: g.239699.CDS.3116
   MetaNetX MNXR83225

168. Lysophospholipase L2 (2-acylglycerophosphotidate, n-C18:1) (LPLIPAL2A181), EC 3.1.1.5
   2-octadec-11-enoyl-sn-glycerol 3-phosphate + H2O => Glycerol 3-phosphate + 2 H+ + octadecenoate (n-C18:1)  (cytosol)
   Genes: g.239699.CDS.3116
   MetaNetX MNXR69352

169. Lysophospholipase L2 (2-acylglycerophosphoethanolamine, n-C12:0) (LPLIPAL2E120), EC 3.1.1.5
   2-Acyl-sn-glycero-3-phosphoethanolamine (n-C12:0) + H2O => laurate + sn-Glycero-3-phosphoethanolamine + H+  (cytosol)
   Genes: g.239699.CDS.3116
   MetaNetX MNXR94217

170. Lysophospholipase L2 (2-acylglycerophosphoethanolamine, n-C14:0) (LPLIPAL2E140), EC 3.1.1.5
   2-Acyl-sn-glycero-3-phosphoethanolamine (n-C14:0) + H2O => sn-Glycero-3-phosphoethanolamine + H+ + tetradecanoate (n-C14:0)  (cytosol)
   Genes: g.239699.CDS.3116
   MetaNetX MNXR3312

171. Lysophospholipase L2 (2-acylglycerophosphoethanolamine, n-C14:1) (LPLIPAL2E141), EC 3.1.1.5
   2-Acyl-sn-glycero-3-phosphoethanolamine (n-C14:1) + H2O => sn-Glycero-3-phosphoethanolamine + H+ + tetradecenoate (n-C14:1)  (cytosol)
   Genes: g.239699.CDS.3116
   MetaNetX MNXR94218

172. Lysophospholipase L2 (2-acylglycerophosphoethanolamine, n-C16:0) (LPLIPAL2E160), EC 3.1.1.5
   2-Acyl-sn-glycero-3-phosphoethanolamine (n-C16:0) + H2O => sn-Glycero-3-phosphoethanolamine + H+ + Hexadecanoate (n-C16:0)  (cytosol)
   Genes: g.239699.CDS.3116
   MetaNetX MNXR69370

173. Lysophospholipase L2 (2-acylglycerophosphoethanolamine, n-C16:1) (LPLIPAL2E161), EC 3.1.1.5
   2-Acyl-sn-glycero-3-phosphoethanolamine (n-C16:1) + H2O => sn-Glycero-3-phosphoethanolamine + H+ + Hexadecenoate (n-C16:1)  (cytosol)
   Genes: g.239699.CDS.3116
   MetaNetX MNXR94219

174. Lysophospholipase L2 (2-acylglycerophosphoethanolamine, n-C18:0) (LPLIPAL2E180), EC 3.1.1.5
   2-Acyl-sn-glycero-3-phosphoethanolamine (n-C18:0) + H2O => sn-Glycero-3-phosphoethanolamine + H+ + octadecanoate (n-C18:0)  (cytosol)
   Genes: g.239699.CDS.3116
   MetaNetX MNXR69371

175. Lysophospholipase L2 (2-acylglycerophosphoethanolamine, n-C18:1) (LPLIPAL2E181), EC 3.1.1.5
   2-Acyl-sn-glycero-3-phosphoethanolamine (n-C18:1) + H2O => sn-Glycero-3-phosphoethanolamine + H+ + octadecenoate (n-C18:1)  (cytosol)
   Genes: g.239699.CDS.3116
   MetaNetX MNXR94220

176. Lysophospholipase L2 (2-acylglycerophosphoglycerol, n-C12:0) (LPLIPAL2G120), EC 3.1.1.5
   2-Acyl-sn-glycero-3-phosphoglycerol (n-C12:0) + H2O => laurate + Glycerophosphoglycerol + H+  (cytosol)
   Genes: g.239699.CDS.3116
   MetaNetX MNXR94221

177. Lysophospholipase L2 (2-acylglycerophosphoglycerol, n-C14:0) (LPLIPAL2G140), EC 3.1.1.5
   2-Acyl-sn-glycero-3-phosphoglycerol (n-C14:0) + H2O => Glycerophosphoglycerol + H+ + tetradecanoate (n-C14:0)  (cytosol)
   Genes: g.239699.CDS.3116
   MetaNetX MNXR94222

178. Lysophospholipase L2 (2-acylglycerophosphoglycerol, n-C14:1) (LPLIPAL2G141), EC 3.1.1.5
   2-Acyl-sn-glycero-3-phosphoglycerol (n-C14:1) + H2O => Glycerophosphoglycerol + H+ + tetradecenoate (n-C14:1)  (cytosol)
   Genes: g.239699.CDS.3116
   MetaNetX MNXR94223

179. Lysophospholipase L2 (2-acylglycerophosphoglycerol, n-C16:0) (LPLIPAL2G160), EC 3.1.1.5
   2-Acyl-sn-glycero-3-phosphoglycerol (n-C16:0) + H2O => Glycerophosphoglycerol + H+ + Hexadecanoate (n-C16:0)  (cytosol)
   Genes: g.239699.CDS.3116
   MetaNetX MNXR94224

180. Lysophospholipase L2 (2-acylglycerophosphoglycerol, n-C16:1) (LPLIPAL2G161), EC 3.1.1.5
   2-Acyl-sn-glycero-3-phosphoglycerol (n-C16:1) + H2O => Glycerophosphoglycerol + H+ + Hexadecenoate (n-C16:1)  (cytosol)
   Genes: g.239699.CDS.3116
   MetaNetX MNXR94225

181. Lysophospholipase L2 (2-acylglycerophosphoglycerol, n-C18:0) (LPLIPAL2G180), EC 3.1.1.5
   2-Acyl-sn-glycero-3-phosphoglycerol (n-C18:0) + H2O => Glycerophosphoglycerol + H+ + octadecanoate (n-C18:0)  (cytosol)
   Genes: g.239699.CDS.3116
   MetaNetX MNXR94226

182. Lysophospholipase L2 (2-acylglycerophosphoglycerol, n-C18:1) (LPLIPAL2G181), EC 3.1.1.5
   2-Acyl-sn-glycero-3-phosphoglycerol (n-C18:1) + H2O => Glycerophosphoglycerol + H+ + octadecenoate (n-C18:1)  (cytosol)
   Genes: g.239699.CDS.3116
   MetaNetX MNXR94227

183. Phosphoethanolamine Cytidyltransferase (PETHCT), EC 2.7.7.14
   CTP + O-phosphonatoethanaminium(1-) + H+ => CDP-ethanolamine(1-) + Diphosphate  (cytosol)
   Genes: g.239699.CDS.2646
   Rhea 24595; KEGG R02038; MetaNetX MNXR102498